Organism: Casuarius casuarius. Proteins placed by automatic annotation (unreviewed entries).

Sub-pathway: (R)-lactate from methylglyoxal
Step 1 of 2: lactoylglutathione lyase (EC 4.4.1.5). Genes: Glo1 (CASCAS_R00919, A0A7K8N5Q7)
  (R)-S-lactoylglutathione = methylglyoxal + glutathione [RHEA:19069]

Pathway: methylglyoxal degradation (secondary metabolite metabolism) in Casuarius casuarius.
